Organism: Mangrovicoccus algicola. Proteins placed by automatic annotation (unreviewed entries).

Member: glutathione gamma-glutamate hydrolase (EC 3.4.19.13); gamma-glutamyltransferase (EC 2.3.2.2). Genes: ggt (ICN82_18920, A0A8J6YYR7)
  an S-substituted glutathione + H2O = an S-substituted L-cysteinylglycine + L-glutamate [RHEA:59468]
  glutathione + H2O = L-cysteinylglycine + L-glutamate [RHEA:28807]
  an N-terminal (5-L-glutamyl)-[peptide] + an alpha-amino acid = 5-L-glutamyl amino acid + an N-terminal L-alpha-aminoacyl-[peptide] [RHEA:23904]

Pathway: glutathione metabolism (sulfur metabolism) in Mangrovicoccus algicola.
